Organism: Aquimarina algiphila. Proteins placed by automatic annotation (unreviewed entries).

Member: UDP-3-O-(3-hydroxymyristoyl)glucosamine N-acyltransferase (EC 2.3.1.191). Genes: lpxD (FOF46_00770, A0A554VS80)
  a UDP-3-O-[(3R)-3-hydroxyacyl]-alpha-D-glucosamine + a (3R)-hydroxyacyl-[ACP] = a UDP-2-N,3-O-bis[(3R)-3-hydroxyacyl]-alpha-D-glucosamine + holo-[ACP] + H(+) [RHEA:53836]

Pathway: LPS lipid A biosynthesis (bacterial outer membrane biogenesis) in Aquimarina algiphila.
